A KEGG organism pathway
Organism: Ignavibacterium album (Prokaryotes > Bacteria > Ignavibacteriota > Ignavibacterium)
Projected from a reference pathway through KEGG orthologs, so not all of it need apply to this organism.

## Genes
  vanX (IALB_1434): D-alanyl-D-alanine dipeptidase [K08641; EC 3.4.13.22]
  ddl (IALB_0732): D-alanine-D-alanine ligase [K01921; EC 6.3.2.4]
  ddl (IALB_2306): D-alanine-D-alanine ligase [K01921; EC 6.3.2.4]
  ddl (IALB_3089): D-alanine-D-alanine ligase-like protein [K01921; EC 6.3.2.4]
  ddl (IALB_3090): D-alanine-D-alanine ligase-like protein [K01921; EC 6.3.2.4]
  alr (IALB_1621): Alanine racemase [K01775; EC 5.1.1.1]
  murF (IALB_2210): UDP-N-acetylmuramyl pentapeptide synthase [K01929; EC 6.3.2.10]
  mraY (IALB_2209): UDP-N-acetylmuramyl pentapeptide phosphotransferase [K01000; EC 2.7.8.13]

Name of this pathway: Vancomycin resistance - Ignavibacterium album
KEGG pathway ial01502
Class: Human Diseases > Drug resistance: antimicrobial
